Lagging strand synthesis

Organism: Ostreococcus lucimarinus
Source: Plant Reactome R-OLU-9675885

Inferred computationally, by protein orthology, from the curated rice pathway; names of forms and residue numbers follow that pathway's proteins.

Parent pathway: DNA strand Elongation

Steps in order:

Reaction 1: Formation of Okazaki fragments
Processive complex → Processive complex:Okazaki fragment
Compartment: nucleoplasm
Catalyst: DNA polymerase delta tetramer, DNA-directed DNA polymerase activity (EC 2.7.7.7)
Where:
  Processive complex = complex of DNA polymerase delta tetramer, RNA primer:DNA primer:origin duplex:PCNA homotrimer
  DNA polymerase delta tetramer = complex of OSTLU_44713, OSTLU_26670, Ghost homologue of POLD3, Ghost homologue of POLD4
  RNA primer:DNA primer:origin duplex:PCNA homotrimer = complex of RNA primer:origin duplex:DNA primer, PCNA homotrimer
  RNA primer:origin duplex:DNA primer = complex of DNA primer, RNA primer:origin duplex:DNA polymerase alpha:primase complex
  RNA primer:origin duplex:DNA polymerase alpha:primase complex = complex of RNA primer, origin of replication, DNA polymerase alpha:primase
  DNA polymerase alpha:primase = complex of OSTLU_297, Ghost homologue of POLA2, OSTLU_43992, Ghost homologue of POLA4
  PCNA homotrimer = complex of 3 OSTLU_41357
  Processive complex:Okazaki fragment = complex of Processive complex, Okazaki fragment
Follows, from another pathway: Formation of Processive complex (in Leading strand synthesis)
Followed by: step 2

Reaction 2: Formation of Flap intermediate
Processive complex:Okazaki fragment → Processive complex:Okazaki fragment:Flap
Compartment: nucleoplasm
Where:
  Processive complex:Okazaki fragment:Flap = complex of Processive complex:Okazaki fragment, Flap

Members (5): OSTLU_26670, OSTLU_297, OSTLU_41357, OSTLU_43992, OSTLU_44713